Organism: Mus musculus (translated from human by orthology)

Regulation collected from pathway and interaction resources:
Binding partners, no direction known: Cd48 [HPRD, SPIKE; PMID 16169070]; Cnbp [HINT, SPIKE; PMID 17353931, 33961781, 17145710]; Ebna1bp2 [HINT, HuRI, IntAct; PMID 33961781, 35271311, 37410842, 32296183]; Lyar [HINT, SPIKE; PMID 17353931, 33961781]; Setdb1 [HPRD, SPIKE; PMID 16169070]; Uba2 [HPRD, SPIKE; PMID 16169070]; Unc119 [HPRD, SPIKE; PMID 16169070]

Target: Brix1
Identifier: Q9DCA5
Protein name: Ribosome biogenesis protein BRX1 homolog